AGORA2 Clostridium pasteurianum BC1: Histidine metabolism
Organism: Clostridium pasteurianum BC1
11 reactions and 14 genes.

1. ATP phosphoribosyltransferase, EC 2.4.2.17
   ATP + 5-Phospho-alpha-D-ribose 1-diphosphate => Diphosphate + 1-(5-Phosphoribosyl)-ATP  (cytosol)
   Genes: CLOPA_RS19100 or (CLOPA_RS19105 and unknown gene)
   MetaNetX MNXR68424

2. phosphoribosyl-ATP pyrophosphatase, EC 3.6.1.31
   H2O + 1-(5-Phosphoribosyl)-ATP => H+ + Diphosphate + 1-(5-Phosphoribosyl)-AMP  (cytosol)
   Genes: (CLOPA_RS19060 or CLOPA_RS19055) and (CLOPA_RS19060 or CLOPA_RS19055)
   MetaNetX MNXR4426

3. phosphoribosyl-AMP cyclohydrolase, EC 3.5.4.19
   H2O + 1-(5-Phosphoribosyl)-AMP => 1-(5-Phosphoribosyl)-5-[(5-phosphoribosylamino)methylideneamino]imidazole-4-carboxamide  (cytosol)
   Genes: (CLOPA_RS19060 or CLOPA_RS19055) and (CLOPA_RS19055 or CLOPA_RS19060)
   MetaNetX MNXR4424

4. 1-(5-phosphoribosyl)-5-[(5-phosphoribosylamino)methylideneamino)imidazole-4-carboxamide isomerase, EC 5.3.1.16
   1-(5-Phosphoribosyl)-5-[(5-phosphoribosylamino)methylideneamino]imidazole-4-carboxamide <=> 5-[(5-phospho-1-deoxyribulos-1-ylamino)methylideneamino]-1-(5-phosphoribosyl)imidazole-4-carboxamide  (cytosol)
   Genes: CLOPA_RS19080
   MetaNetX MNXR4439

5. Imidazole-glycerol-3-phosphate synthase, EC 2.4.2.-
   L-glutamine + 5-[(5-phospho-1-deoxyribulos-1-ylamino)methylideneamino]-1-(5-phosphoribosyl)imidazole-4-carboxamide => 5-Amino-1-(5-Phospho-D-ribosyl)imidazole-4-carboxamide + D-erythro-1-(Imidazol-4-yl)glycerol 3-phosphate + L-glutamate + H+  (cytosol)
   Genes: CLOPA_RS19070 and CLOPA_RS19085
   MetaNetX MNXR31741

6. imidazoleglycerol-phosphate dehydratase, EC 4.2.1.19
   D-erythro-1-(Imidazol-4-yl)glycerol 3-phosphate => H2O + 3-(Imidazol-4-yl)-2-oxopropyl phosphate  (cytosol)
   Genes: CLOPA_RS19090
   MetaNetX MNXR3090

7. Histidinol-phosphate aminotransferase (EC 2.6.1.9)
   2-Oxoglutarate + L-Histidinol phosphate <=> L-glutamate + 3-(Imidazol-4-yl)-2-oxopropyl phosphate  (cytosol)
   Genes: CLOPA_RS19735 and (CLOPA_RS19075 or CLOPA_RS19735)
   MetaNetX MNXR31722

8. histidinol-phosphatase, EC 3.1.3.15
   H2O + L-Histidinol phosphate => L-Histidinol + phosphate  (cytosol)
   Genes: CLOPA_RS19110
   MetaNetX MNXR2969

9. L-histidinol:NAD+ oxidoreductase
   L-Histidinol + NAD+ <=> H+ + L-Histidinal + NADH  (cytosol)
   Genes: CLOPA_RS19095
   MetaNetX MNXR58251

10. L-histidinal:NAD+ oxidoreductase
   H2O + L-Histidinal + NAD+ => 2 H+ + L-histidine + NADH  (cytosol)
   Genes: CLOPA_RS19095
   MetaNetX MNXR59227

11. Imidazole Acetaldeyde Dehydrogenase, EC 1.2.1.3
   H2O + imidazole-4-acetaldehyde + NAD+ => 2 H+ + imidazol-4-ylacetate + NADH  (cytosol)
   Genes: CLOPA_RS18960 or CLOPA_RS18950
   Rhea 31062; KEGG R04065; MetaNetX MNXR95745

Genes: CLOPA_RS19100, CLOPA_RS19105, CLOPA_RS19095, CLOPA_RS19110, CLOPA_RS19735, CLOPA_RS19075, CLOPA_RS19070, CLOPA_RS19085, CLOPA_RS19090, CLOPA_RS18960, CLOPA_RS18950, CLOPA_RS19060, CLOPA_RS19055, CLOPA_RS19080